Thiamine metabolism - Rickettsia felis
KEGG pathway rfe00730
Organism: Rickettsia felis (Prokaryotes > Bacteria > Alphaproteobacteria > Rickettsia)
The steps and any description are KEGG's general ones. This genome's genes are matched to them by orthology.
Class: Metabolism > Metabolism of cofactors and vitamins

Reactions
Thiamin diphosphate => Thiamin triphosphate. Thiamin diphosphate + ADP <=> Thiamin triphosphate + AMP (R11319, EC 2.7.4.3). Catalysed by adenylate kinase: adk (RF_0299).
[Enzyme]-cysteine + L-Cysteine => [Enzyme]-S-sulfanylcysteine. [Enzyme]-cysteine + L-Cysteine <=> [Enzyme]-S-sulfanylcysteine + L-Alanine (R07460, EC 2.8.1.7). Catalysed by cysteine desulfurase: iscS (RF_0845), spl1 (RF_0846).
